Organism: Aegilops tauschii
Source: MapMan bin assignment (PLAZA 5.0)

Genes assigned to this bin (30):
AET5Gv20310200, AET5Gv20448700, AET2Gv20206100, AET5Gv20474900, AET6Gv20421300, AET3Gv20545900, AET2Gv20061000, AET3Gv20509100, AET5Gv20372800, AET4Gv20264300, AET6Gv20873100, AET3Gv20943600, AET7Gv21088700, AET3Gv20239900, AET4Gv20387200, AET4Gv20742700, AET6Gv20664500, AET2Gv21084300, AET3Gv20401100, AET3Gv20402500, AET1Gv20033700, AET6Gv20421200, AET7Gv20978500, AET3Gv20793700, AET1Gv21049100,
AET7Gv20747500, AET1Gv20985100, AET6Gv20350600, AET2Gv21076200, AET6Gv20840700

MapMan bin: RNA biosynthesis > transcriptional regulation > transcription factor (C3H-ZF)
Identifier: 15.5.16
Parent bin: RNA biosynthesis > transcriptional regulation
